# MGRN1
Organism: Homo sapiens
Evidence: text mining, prediction, high-throughput screens or automatic expansion of pathway diagrams; not curated as such by hand
Identifier: O60291
Protein name: E3 ubiquitin-protein ligase MGRN1

Text-mined or predicted regulation:
- LCK (Tyrosine-protein kinase Lck) acts on MGRN1 [NetworKIN; PMID 17570479]
- Transcription factors without a cited paper, each regulates transcription of MGRN1: ARID2, ARID3A, ATF1, BCL6, BHLHE22, BHLHE40, CEBPD, CTCFL, CUX1, DEAF1, E2F6, ELF1, EPAS1, ERG, ESR2, ETV1, FLI1, FOXP2, GABPA, HBP1, HHEX, HNF4G, HSF1, IRF2, KDM5B, KLF13, KLF5, KLF6, KLF9, MAF, MAZ, MBD1, MXI1, MYB, MYCN, NEUROD1, NR2F1, RARA, RXRA, SOX9, SP4, SREBF1, TBP, TCF3, TFAP2A, TFAP4, TGIF2, THAP1, YY1, ZBTB11, ZBTB33, ZEB1, ZFX, ZHX1, ZHX2, ZKSCAN1, ZNF175, ZNF384, ZNF644 [ReMap, DoRothEA confidence D]; CEBPA, ESR1, ETS1, MITF, SOX2, SPI1, TAL1, TFAP2C, VDR [PAZAR, DoRothEA confidence D]; CTCF [ENCODE-proximal, PAZAR, DoRothEA confidence D]; E2F1, E2F4, EGR1, HNF4A, RUNX1, STAT1, TP53 [PAZAR, ReMap, DoRothEA confidence B]; ELK1, FOXK2, MNT, ZBTB7A [ARACNe-GTEx, ReMap, DoRothEA confidence C]; SIX5, SRF [ARACNe-GTEx, ENCODE-proximal, ReMap, DoRothEA confidence C]; ZNF143 [JASPAR, ReMap, DoRothEA confidence C]
- Phosphorylation at Tyr394 by LCK [KEA; PMID 17570479]